MapMan bin: Multi-process regulation > G-protein-dependent signalling > heterotrimeric G-protein complex
Species: Hordeum vulgare
Database: MapMan bin assignment (PLAZA 5.0)
Identifier: 27.9.2
Parent bin: Multi-process regulation > G-protein-dependent signalling
Child terms with annotated genes: Multi-process regulation > G-protein-dependent signalling > heterotrimeric G-protein complex > canonical component alpha (GPA) (1); Multi-process regulation > G-protein-dependent signalling > heterotrimeric G-protein complex > non-canonical component alpha (XLG) (3); Multi-process regulation > G-protein-dependent signalling > heterotrimeric G-protein complex > component beta (1); Multi-process regulation > G-protein-dependent signalling > heterotrimeric G-protein complex > component gamma (4)

Multi-process regulation > G-protein-dependent signalling > heterotrimeric G-protein complex > canonical component alpha (GPA) (1):
- Horvu_MOREX_7H01G044400

Multi-process regulation > G-protein-dependent signalling > heterotrimeric G-protein complex > non-canonical component alpha (XLG) (3):
Horvu_MOREX_7H01G030700, Horvu_MOREX_6H01G014700, Horvu_MOREX_5H01G103800

Multi-process regulation > G-protein-dependent signalling > heterotrimeric G-protein complex > component beta (1):
- Horvu_MOREX_4H01G019800

Multi-process regulation > G-protein-dependent signalling > heterotrimeric G-protein complex > component gamma (4):
- Horvu_MOREX_6H01G127300
- Horvu_MOREX_7H01G014200
- Horvu_MOREX_5H01G354200
- Horvu_MOREX_5H01G552000
